Pathway: Bile secretion - Gracilinanus agilis (agile gracile opossum)
KEGG pathway gas04976
Organism: Gracilinanus agilis (agile gracile opossum) (Eukaryotes > Animals > Mammals > Didelphimorphia)
Projected from a reference pathway through KEGG orthologs, so not all of it need apply to this organism.
Class: Organismal Systems > Digestive system

Bile is a vital secretion, essential for digestion and absorption of fats and fat-soluble vitamins in the small intestine. Moreover, bile is an important route of elimination for excess cholesterol and many waste product, bilirubin, drugs and toxic compounds. Bile secretion depends on the function of membrane transport systems in hepatocytes and cholangiocytes and on the structural and functional integrity of the biliary tree. The hepatocytes generate the so-called primary bile in their canaliculi. Cholangiocytes modify the canalicular bile by secretory and reabsorptive processes as bile passes through the bile ducts. The main solutes in bile are bile acids, which stimulate bile secretion osmotically, as well as facilitate the intestinal absorption of dietary lipids by their detergent properties. Bile acids are also important signalling molecules. Through the activation of nuclear receptors, they regulate their own synthesis and transport rates.

[Interactions and regulation (reference wiring, genes placed by orthology)]
- Cholic acid/Chenodeoxycholate/Taurocholate binds NR1H4.
- NR1H4 binds RXRA.
- NR1H4 induces expression of NR0B2, ABCB11 and ABCC2.
- NR0B2 represses expression of 123231699 [CYP7A1], SLCO1A2 group (SLCO1A2, 123249050 [SLCO1B], 123249161 [SLCO1B], 123249356 [SLCO1B]) and SLC10A1/123255959 [SLC10A1].
- NR1H4 induces expression of 123250517 [ABCB4] and the complex of SLC51A + SLC51B.
- SCTR activates GNAS.
- GNAS activates ADCY1 group (ADCY1, ADCY2, ADCY3, ADCY4, ADCY5, ADCY6, ADCY7, ADCY8, ADCY9).
- ADCY1 group activates 3',5'-Cyclic AMP.
- 3',5'-Cyclic AMP activates PRKACB/PRKACA/123254019 [PKA].
- PRKACB/PRKACA/123254019 [PKA] activates CFTR.

[Genes]
- EPHX1 (123245662): epoxide hydrolase 1 isoform X1 [K01253; EC 3.3.2.9]
- SLCO1A2 (123250619): solute carrier organic anion transporter family member 1A2 isoform X1 [K03460]
- 123249050: LOW QUALITY PROTEIN: solute carrier organic anion transporter family member 1B1-like [K05043]
- 123249161: solute carrier organic anion transporter family member 1B3-like [K05043]
- 123249356: solute carrier organic anion transporter family member 1B1-like [K05043]
- 123255959: sodium/bile acid cotransporter-like [K14341]
- SLC10A1 (123237709): sodium/bile acid cotransporter [K14341]
- SLC22A7 (123245683): solute carrier family 22 member 7 isoform X1 [K08204]
- 123246974: solute carrier family 22 member 1-like [K08198]
- HMGCR (123236693): 3-hydroxy-3-methylglutaryl-Coenzyme A reductase isoform X1 [K00021; EC 1.1.1.34]
- SCARB1 (123256844): scavenger receptor class B member 1 [K13885]
- LDLR (123242434): LOW QUALITY PROTEIN: low-density lipoprotein receptor [K12473]
- NCEH1 (123242063): neutral cholesterol ester hydrolase 1 [K14349; EC 3.1.1.-]
- 123256163: neutral cholesterol ester hydrolase 1-like [K14349; EC 3.1.1.-]
- 123231699: cytochrome P450 7A1 [K00489; EC 1.14.14.23]
- NR1H4 (123248527): bile acid receptor isoform X1 [K08537]
- RXRA (123233618): retinoic acid receptor RXR-alpha [K08524]
- NR0B2 (123243181): LOW QUALITY PROTEIN: nuclear receptor subfamily 0 group B member 2 [K08563]
- 123244788: UDP-glucuronosyltransferase 1A1-like [K00699; EC 2.4.1.17]
- 123251536: UDP-glucuronosyltransferase 2B31-like isoform X1 [K00699; EC 2.4.1.17]
- 123246924: UDP-glucuronosyltransferase 1-6-like [K00699; EC 2.4.1.17]
- 123246925: UDP-glucuronosyltransferase 1A1-like [K00699; EC 2.4.1.17]
- SULT2A1 (123239008): sulfotransferase 2A1 [K11822; EC 2.8.2.14]
- SLC27A5 (123242899): bile acyl-CoA synthetase [K08748; EC 6.2.1.7]
- 123254112: acyl-coenzyme A amino acid N-acyltransferase 2-like [K00659; EC 2.3.1.65, 3.1.2.27, 3.1.2.2]
- BAAT (123230833): bile acid-CoA:amino acid N-acyltransferase [K00659; EC 2.3.1.65, 3.1.2.27, 3.1.2.2]
- 123230834: bile acid-CoA:amino acid N-acyltransferase-like [K00659; EC 2.3.1.65, 3.1.2.27, 3.1.2.2]
- AQP9 (123236112): aquaporin-9 [K09877]
- AQP8 (123248959): aquaporin-8 [K09869]
- ABCG5 (123234696): ATP-binding cassette sub-family G member 5 [K05683]
- ABCG8 (123233325): ATP-binding cassette sub-family G member 8 [K05684]
- ABCB11 (123241452): bile salt export pump [K05664]
- ABCC2 (123238255): ATP-binding cassette sub-family C member 2 [K05666]
- ABCG2 (123252127): broad substrate specificity ATP-binding cassette transporter ABCG2 [K05681]
- 123242877: carbonic anhydrase 2-like [K18245; EC 4.2.1.1]
- 123249967: carbonic anhydrase 2-like [K18245; EC 4.2.1.1]
- 123231640: carbonic anhydrase 2-like [K18245; EC 4.2.1.1]
- SLC4A2 (123250550): anion exchange protein 2 isoform X1 [K13855]
- 123249803: ATP-dependent translocase ABCB1-like [K05658; EC 7.6.2.2]
- ABCB1 (123250443): ATP-dependent translocase ABCB1 [K05658; EC 7.6.2.2]
- 123250517: phosphatidylcholine translocator ABCB4-like [K05659; EC 7.6.2.2]
- SLC9A1 (123240388): sodium/hydrogen exchanger 1 isoform X1 [K05742]
- SLC4A5 (123233068): LOW QUALITY PROTEIN: electrogenic sodium bicarbonate cotransporter 4 [K13857]
- ABCC3 (123246142): ATP-binding cassette sub-family C member 3 [K05667]
- ABCC4 (123241813): ATP-binding cassette sub-family C member 4 [K05673]
- SLC51A (123239444): organic solute transporter subunit alpha [K14360]
- SLC51B (123236143): organic solute transporter subunit beta [K14361]
- KCNN2 (123231350): small conductance calcium-activated potassium channel protein 2 [K04943]
- ATP1A1 (123244129): sodium/potassium-transporting ATPase subunit alpha-1 [K01539; EC 7.2.2.13]
- 123246045: sodium/potassium-transporting ATPase subunit alpha-2-like [K01539; EC 7.2.2.13]
- ATP1A3 (123240805): sodium/potassium-transporting ATPase subunit alpha-3 [K01539; EC 7.2.2.13]
- 123247014: sodium/potassium-transporting ATPase subunit alpha-2 isoform X1 [K01539; EC 7.2.2.13]
- ATP1B4 (123253476): protein ATP1B4 [K01540]
- ATP1B3 (123242772): sodium/potassium-transporting ATPase subunit beta-3 [K01540]
- ATP1B2 (123244947): sodium/potassium-transporting ATPase subunit beta-2 [K01540]
- ATP1B1 (123245269): sodium/potassium-transporting ATPase subunit beta-1 [K01540]
- SCTR (123241509): secretin receptor [K04588]
- GNAS (123237154): guanine nucleotide-binding protein G(s) subunit alpha isoform X1 [K04632]
- ADCY1 (123247570): adenylate cyclase type 1 [K08041; EC 4.6.1.1]
- ADCY2 (123252650): adenylate cyclase type 2 [K08042; EC 4.6.1.1]
- ADCY3 (123235004): adenylate cyclase type 3 isoform X1 [K08043; EC 4.6.1.1]
- ADCY4 (123237960): adenylate cyclase type 4 [K08044; EC 4.6.1.1]
- ADCY5 (123242354): adenylate cyclase type 5 isoform X1 [K08045; EC 4.6.1.1]
- ADCY6 (123250524): adenylate cyclase type 6 [K08046; EC 4.6.1.1]
- ADCY7 (123233664): adenylate cyclase type 7 [K08047; EC 4.6.1.1]
- ADCY8 (123241596): adenylate cyclase type 8 [K08048; EC 4.6.1.1]
- ADCY9 (123231736): adenylate cyclase type 9 isoform X1 [K08049; EC 4.6.1.1]
- PRKACB (123247653): cAMP-dependent protein kinase catalytic subunit beta isoform X1 [K04345; EC 2.7.11.11]
- 123254019: cAMP-dependent protein kinase catalytic subunit alpha [K04345; EC 2.7.11.11]
- PRKACA (123232104): cAMP-dependent protein kinase catalytic subunit alpha [K04345; EC 2.7.11.11]
- CFTR (123249455): LOW QUALITY PROTEIN: cystic fibrosis transmembrane conductance regulator [K05031; EC 5.6.1.6]
- SLC4A4 (123252196): electrogenic sodium bicarbonate cotransporter 1 [K13575]
- AQP4 (123231739): aquaporin-4 isoform X1 [K09866]
- 123255718: aquaporin-1-like [K09864]
- SLC10A2 (123239865): ileal sodium/bile acid cotransporter [K14342]
- 123230420: sodium/glucose cotransporter 1-like [K14158]
- 123232446: sodium/glucose cotransporter 1 isoform X1 [K14158]
- SLC9A3 (123237933): sodium/hydrogen exchanger 3 [K12040]
- SLC2A1 (123240420): solute carrier family 2, facilitated glucose transporter member 1 [K07299]

[Compounds on the reference map, across all species]
H2O; CO2; Acetyl-CoA; 2-Oxoglutarate; D-Glucose; Glutathione; H+; Choline; Cholesterol; Potassium cation; HCO3-; Spermidine; L-Carnitine; Urate; Bilirubin; Folate; 3',5'-Cyclic AMP; Prostaglandin E2; Prostaglandin F2alpha; Cholic acid; Cl-; Cortisol; Spermine; Serotonin; Salicylate; Phospholipid; 3',5'-Cyclic GMP; Sodium cation; Carbonic acid; Aspirin; Ouabain; Etoposide; Thyroxine; Pravastatin; Glycocholate; Methotrexate; Acetylcholine; Leukotriene B4; Leukotriene C4; 6-Mercaptopurine; Triiodothyronine; Chenodeoxycholate; Cholesterol ester; Estrone 3-sulfate; 1-Methylnicotinamide; beta-D-Glucuronoside; Taurolithocholate sulfate; Dopamine; Lithocholic acid; Deoxycholic acid; Dehydroepiandrosterone sulfate; Taurocholate; Microcystin LR; Taurochenodeoxycholate; Glycochenodeoxycholate; Estradiol-17beta 3-glucuronide; Penicillin G; Thromboxane B2; Quinine; Tetracycline; Rifampicin; Acetaminophen; Aciclovir; Cefazolin; Ceftizoxime; Digoxin; Fexofenadine; Fluvastatin; Indinavir; Lamivudine; Metformin; Valacyclovir; Valproic acid; Vinblastine; Zalcitabine; Zidovudine; Ritonavir; Paclitaxel; Tetraethylammonium; 5-FU; Levofloxacin; Cerivastatin; Estradiol-17beta 3-sulfate; Phalloidin; Ochratoxin A; Topotecan; Docetaxel anhydrous; Glucuronosyletoposide; Adefovir; 1-Methyl-4-phenylpyridinium; Sulfobromophthalein; BQ 123; Cephaloridine; Saquinavir mesylate; Cholecystokinin-8; Morphine-6-glucuronide; Morphine-3-glucuronide

[Related pathways]
- Primary bile acid biosynthesis; Endocytosis; Tight junction; Fat digestion and absorption
